Propanoate metabolism - Bartonella apihabitans
KEGG pathway bapa00640
Organism: Bartonella apihabitans (Prokaryotes > Bacteria > Alphaproteobacteria > Bartonella)
The steps and any description are KEGG's general ones. This genome's genes are matched to them by orthology.
Class: Metabolism > Carbohydrate metabolism

Propanoyl-CoA metabolism, propanoyl-CoA => succinyl-CoA (module M00741, complete in this genome)
1) Propanoyl-CoA => (S)-Methylmalonyl-CoA. ATP + Propanoyl-CoA + HCO3- <=> ADP + Orthophosphate + (S)-Methylmalonyl-CoA (R01859, EC 6.4.1.3). Catalysed by propionyl-CoA carboxylase alpha subunit: BBC0178_000500; propionyl-CoA carboxylase beta subunit: BBC0178_000510; acetyl-CoA/propionyl-CoA/long-chain acyl-CoA carboxylase, biotin carboxylase, biotin carboxyl carrier protein: BBC0178_018630.
2) (S)-Methylmalonyl-CoA <=> (R)-Methylmalonyl-CoA. (R)-Methylmalonyl-CoA <=> (S)-Methylmalonyl-CoA (R02765, EC 5.1.99.1). Catalysed by methylmalonyl-CoA/ethylmalonyl-CoA epimerase: BBC0178_000480.
3) (R)-Methylmalonyl-CoA <=> Succinyl-CoA (R00833, EC 5.4.99.2). Catalysed by methylmalonyl-CoA mutase: BBC0178_000490, BBC0178_007400.

Further reactions
* (Z)-But-2-ene-1,2,3-tricarboxylate <=> (2S,3R)-3-Hydroxybutane-1,2,3-tricarboxylate. (2S,3R)-3-Hydroxybutane-1,2,3-tricarboxylate <=> (Z)-But-2-ene-1,2,3-tricarboxylate + H2O (R04425, EC 4.2.1.99). Catalysed by aconitate hydratase A / 2-methylisocitrate dehydratase: BBC0178_002660.
* Propanoyl-CoA <=> Propionyladenylate. Propionyladenylate + CoA <=> AMP + Propanoyl-CoA (R00926, EC 6.2.1.1, 6.2.1.17). Catalysed by acetyl-CoA synthetase: BBC0178_021720; propionyl-CoA synthetase: BBC0178_000560.
* Propionyladenylate <=> Propanoate. ATP + Propanoate <=> Diphosphate + Propionyladenylate (R01354, EC 6.2.1.1, 6.2.1.17). Catalysed by acetyl-CoA synthetase: BBC0178_021720; propionyl-CoA synthetase: BBC0178_000560.
* Propanoyl phosphate <=> Propanoyl-CoA. Propanoyl-CoA + Orthophosphate <=> Propanoyl phosphate + CoA (R00921, EC 2.3.1.8). Catalysed by phosphate acetyltransferase: BBC0178_021740.
* Enzyme N6-(dihydrolipoyl)lysine => Enzyme N6-(lipoyl)lysine. Enzyme N6-(dihydrolipoyl)lysine + NAD+ <=> Enzyme N6-(lipoyl)lysine + NADH + H+ (R07618, EC 1.8.1.4). Catalysed by dihydrolipoyl dehydrogenase: BBC0178_009220, BBC0178_022880.
* Propanoate <=> Propanoyl phosphate. ATP + Propanoate <=> ADP + Propanoyl phosphate (R01353, EC 2.7.2.1). Catalysed by acetate kinase: BBC0178_021730.
* beta-Alanine <=> 3-Oxopropanoate. beta-Alanine + 2-Oxoglutarate <=> 3-Oxopropanoate + L-Glutamate (R00908, EC 2.6.1.19). Catalysed by 4-aminobutyrate aminotransferase / (S)-3-amino-2-methylpropionate transaminase / 5-aminovalerate transaminase: BBC0178_004590.
* Acetyl-CoA => Malonyl-CoA. ATP + Acetyl-CoA + HCO3- <=> ADP + Orthophosphate + Malonyl-CoA (R00742, EC 6.4.1.2). Catalysed by acetyl-CoA carboxylase, biotin carboxylase subunit: BBC0178_013510; acetyl-CoA carboxylase carboxyl transferase subunit alpha: BBC0178_000330; acetyl-CoA carboxylase carboxyl transferase subunit beta: BBC0178_001950; acetyl-CoA/propionyl-CoA/long-chain acyl-CoA carboxylase, biotin carboxylase, biotin carboxyl carrier protein: BBC0178_018630.
* Succinate <=> Succinyl-CoA. ATP + Succinate + CoA <=> ADP + Orthophosphate + Succinyl-CoA (R00405, EC 6.2.1.5). Catalysed by succinyl-CoA synthetase alpha subunit: BBC0178_022930; succinyl-CoA synthetase beta subunit: BBC0178_022940.

Modules complete in this genome
* Propanoyl-CoA metabolism, propanoyl-CoA => succinyl-CoA (M00741)
